One subsystem of EMBL GEMs Azospirillum lipoferum R1C, a genome-scale metabolic model of Azospirillum lipoferum R1C: 44 reactions and 24 genes.
The model file names no subsystems; reactions are grouped by the subsystem or pathway that their identifiers have in BiGG, VMH, KEGG or MetaCyc, so a group may be only a fragment of its pathway.

reaction | equation | compartment | EC | gene rule | PMID
KDO(2)-lipid IV A transport via ABC system (periplasm to extracellular) | ATP [cytosol] + H2O [cytosol] + KDO(2)-lipid IV(A) [periplasm] -> ADP [cytosol] + H+ [cytosol] + Phosphate [cytosol] + KDO(2)-lipid IV(A) [extracellular space] | several | - | - | -
3-deoxy -D-manno-octulosonic -acid 8-phosphate synthase | D-Arabinose 5-phosphate + H2O + Phosphoenolpyruvate -> 3-Deoxy-D-manno-octulosonate 8-phosphate + Phosphate | cytosol | 2.5.1.55 | WP_085556243.1 | -
3-deoxy-manno-octulosonate-8-phosphatase | H2O + 3-Deoxy-D-manno-octulosonate 8-phosphate -> 3-Deoxy-D-manno-2-octulosonate + Phosphate | cytosol | 3.1.3.45 | - | -
3-deoxy-manno-octulosonate cytidylyltransferase | CTP + 3-Deoxy-D-manno-2-octulosonate -> CMP-3-deoxy-D-manno-octulosonate + Diphosphate | cytosol | 2.7.7.38 | WP_085554034.1 or WP_085554923.1 | -
3-deoxy-D-manno-octulosonic acid transferase | CMP-3-deoxy-D-manno-octulosonate + 2,3,2'3'-Tetrakis(beta-hydroxymyristoyl)-D-glucosaminyl-1,6-beta-D-glucosamine 1,4'-bisphosphate -> CMP + H+ + KDO-lipid IV(A) | cytosol | 2.4.99.12 | WP_085555064.1 | -
3-deoxy-D-manno-octulosonic acid transferase | CMP-3-deoxy-D-manno-octulosonate + KDO-lipid IV(A) -> CMP + H+ + KDO(2)-lipid IV(A) | cytosol | 2.4.99.13 | WP_085555064.1 | -
Endotoxin Synthesis (lauroyl transferase) | Dodecanoyl-ACP (n-C12:0ACP) + KDO(2)-lipid IV(A) -> Acyl carrier protein + KDO(2)-lipid IV(A) with laurate | cytosol | 2.3.1.241 | WP_085555066.1 | -
UDP-N-acetylglucosamine acyltransferase | (R)-3-Hydroxytetradecanoyl-[acyl-carrier protein] + UDP-N-acetyl-D-glucosamine <-> Acyl carrier protein + UDP-3-O-(3-hydroxytetradecanoyl)-N-acetylglucosamine | cytosol | 2.3.1.129 | WP_085556845.1 or (WP_085556513.1 and WP_085556845.1) | -
UDP-3-O-acetylglucosamine deacetylase | H2O + UDP-3-O-(3-hydroxytetradecanoyl)-N-acetylglucosamine -> Acetate + UDP-3-O-(3-hydroxytetradecanoyl)-D-glucosamine | cytosol | 3.5.1.108 | WP_085557115.1 | -
UDP-3-O-(3-hydroxymyristoyl)glucosamine acyltransferase | (R)-3-Hydroxytetradecanoyl-[acyl-carrier protein] + UDP-3-O-(3-hydroxytetradecanoyl)-D-glucosamine -> Acyl carrier protein + H+ + UDP-2,3-bis(3-hydroxytetradecanoyl)glucosamine | cytosol | 2.3.1.191 | WP_085554965.1 | -
Lipid A disaccaride synthase | 2,3-Bis(3-hydroxytetradecanoyl)-beta-D-glucosaminyl 1-phosphate + UDP-2,3-bis(3-hydroxytetradecanoyl)glucosamine -> H+ + Lipid A Disaccharide + UDP | cytosol | 2.4.1.182 | WP_085556844.1 | -
Tetraacyldisaccharide 4'kinase | ATP + Lipid A Disaccharide -> ADP + H+ + 2,3,2'3'-Tetrakis(beta-hydroxymyristoyl)-D-glucosaminyl-1,6-beta-D-glucosamine 1,4'-bisphosphate | cytosol | 2.7.1.130 | WP_085555065.1 | -
UDP-sugar hydrolase | H2O + UDP-2,3-bis(3-hydroxytetradecanoyl)glucosamine -> 2 H+ + 2,3-Bis(3-hydroxytetradecanoyl)-beta-D-glucosaminyl 1-phosphate + UMP | cytosol | 3.6.1.54 | WP_085557207.1 | -
Endotoxin Synthesis (myristoyl transferase) | KDO(2)-lipid IV(A) with laurate + Myristoyl-ACP (n-C14:0ACP) -> Acyl carrier protein + KDO(2)-lipid (A) | cytosol | 2.3.1.243 | - | -
Heptosyltransferase I (LPS core synthesis) | ADP-L-glycero-D-manno-heptose + KDO(2)-lipid (A) -> ADP + H+ + Heptosyl-kdo2-lipidA | cytosol | 2.4 | - | -
Heptosyltransferase II (LPS core synthesis) | ADP-L-glycero-D-manno-heptose + Heptosyl-kdo2-lipidA -> ADP + H+ + Heptosyl-heptosyl-kdo2-lipidA | cytosol | 2 | WP_085552280.1 | -
Glucosyltransferase (LPS core synthesis) (glucosyl-(1->4Hep1)-heptosyl-(1->3)-heptosyl-(1->5)-kdo2-lipidA) | Heptosyl-heptosyl-kdo2-lipidA + UDPglucose -> H+ + UDP + Glucosyl-heptosyl-heptosyl-kdo2-lipidA | cytosol | - | - | -
Heptosyltransferase (LPS core synthesis) (heptosyl-(1->3Hep2)-glucosyl-(1->4Hep1)-heptosyl-(1->3)-heptosyl-(1->5)-kdo2-lipidA) | ADP-L-glycero-D-manno-heptose + Glucosyl-heptosyl-heptosyl-kdo2-lipidA -> ADP + H+ + Heptosyl-glucosyl-heptosyl-heptosyl-kdo2-lipidA | cytosol | - | - | -
Geobacter metallireucens modelified lipid A transport via ABC system (periplasm) | ATP [cytosol] + H2O [cytosol] + Heptosyl-glucosyl-heptosyl-heptosyl-kdo2-lipidA [cytosol] -> ADP [cytosol] + H+ [cytosol] + Phosphate [cytosol] + Heptosyl-glucosyl-heptosyl-heptosyl-kdo2-lipidA [periplasm] | several | - | WP_085556814.1 | -
4-amino-4-deoxy-L-arabinotransferase (LPS lipid A modification, periplasmic face of membrane)) | Undecaprenyl phosphate-4-amino-4-deoxy-L-arabinose + Heptosyl-glucosyl-heptosyl-heptosyl-kdo2-lipidA -> Undecaprenyl phosphate + 4-Amino-4-deoxy-L-arabinose modified core oligosaccharide lipid A (G. metallireducens, variant 1) | periplasm | - | WP_085553370.1 | -
G. metallireducens core lipid A transport via ABC system (periplasm to extracellular) | ATP [cytosol] + H2O [cytosol] + 4-Amino-4-deoxy-L-arabinose modified core oligosaccharide lipid A (G. metallireducens, variant 1) [periplasm] -> ADP [cytosol] + H+ [cytosol] + Phosphate [cytosol] + 4-Amino-4-deoxy-L-arabinose modified core oligosaccharide lipid A (G. metallireducens, variant 1) [extracellular space] | several | - | - | -
Undecaprenyl phosphate transport (cytoplasm to periplasm) | Undecaprenyl phosphate [periplasm] -> Undecaprenyl phosphate [cytosol] | several | - | - | -
LPS heptose kinase I (LPS core synthesis) | ATP + Heptosyl-heptosyl-kdo2-lipidA -> ADP + H+ + Phospho-heptosyl-heptosyl-kdo2-lipidA | cytosol | - | - | -
Heptosyltransferase III (LPS core synthesis) | ADP-L-glycero-D-manno-heptose + Phospho-heptosyl-heptosyl-kdo2-lipidA -> ADP + H+ + Heptosyl-phospho-heptosyl-heptosyl-kdo2-lipidA | cytosol | - | - | -
LPS heptose kinase II (LPS core synthesis) | ATP + Heptosyl-phospho-heptosyl-heptosyl-kdo2-lipidA -> ADP + H+ + Phospho-heptosyl-phospho-heptosyl-heptosyl-kdo2-lipidA | cytosol | - | - | -
3-deoxy-D-manno-octulosonic acid transferase III (LPS core biosynthesis) | CMP-3-deoxy-D-manno-octulosonate + Phospho-heptosyl-phospho-heptosyl-heptosyl-kdo2-lipidA -> CMP + H+ + Kdo-phospho-heptosyl-phospho-heptosyl-heptosyl-kdo2-lipidA | cytosol | - | - | -
Rhamnosyltransferase I (LPS core biosynthesis) | DTDP-L-rhamnose + Kdo-phospho-heptosyl-phospho-heptosyl-heptosyl-kdo2-lipidA -> DTDP + H+ + Inner core oligosaccharide lipid A (E coli) | cytosol | - | - | -
Glucosyltransferase I (LPS core synthesis) | Inner core oligosaccharide lipid A (E coli) + UDPglucose -> Glucosyl-inner core oligosaccharide lipid A + H+ + UDP | cytosol | - | WP_085553820.1 | -
Galactosyltransferase I (LPS core synthesis) | Glucosyl-inner core oligosaccharide lipid A + UDPglucose -> Galactosyl-glucosyl-inner core oligosaccharide lipid A + H+ + UDP | cytosol | - | - | -
Glucosyltransferase II (LPS core synthesis) | Galactosyl-glucosyl-inner core oligosaccharide lipid A + UDPglucose -> Glucosyl-galactosyl-glucosyl-inner core oligosaccharide lipid A + H+ + UDP | cytosol | - | - | -
Glucosyltransferase III (LPS core synthesis) | Glucosyl-galactosyl-glucosyl-inner core oligosaccharide lipid A + UDPglucose -> Glucosyl-glucosyl-galactosyl-glucosyl-inner core oligosaccharide lipid A + H+ + UDP | cytosol | - | - | -
Heptosyltransferase IV (LPS core synthesis) | ADP-L-glycero-D-manno-heptose + Glucosyl-glucosyl-galactosyl-glucosyl-inner core oligosaccharide lipid A -> ADP + Core oligosaccharide lipid A + H+ | cytosol | 2.4.1.56 | - | -
Core oligosaccharide lipid A transport via ABC system (periplasm) | ATP [cytosol] + Core oligosaccharide lipid A [cytosol] + H2O [cytosol] -> ADP [cytosol] + H+ [cytosol] + Phosphate [cytosol] + Core oligosaccharide lipid A [periplasm] | several | - | WP_085558297.1 | -
Core oligosaccharide lipid A transport via vector (periplasm to extracellular) | Core oligosaccharide lipid A [periplasm] -> Core oligosaccharide lipid A [extracellular space] | several | - | - | -
Lipid A transport via ABC system (periplasm) | ATP [cytosol] + H2O [cytosol] + KDO(2)-lipid (A) [cytosol] -> ADP [cytosol] + H+ [cytosol] + Phosphate [cytosol] + KDO(2)-lipid (A) [periplasm] | several | - | WP_085556814.1 or WP_085558297.1 | -
Lipid A transport via vector (periplasm to extracellular) | KDO(2)-lipid (A) [periplasm] -> KDO(2)-lipid (A) [extracellular space] | several | - | - | -
Sedoheptulose 7-phosphate isomerase | Sedoheptulose 7-phosphate -> D-Glycero-D-manno-heptose 7-phosphate | cytosol | 5.3.1.28 | WP_085552876.1 or WP_085553515.1 | -
D-glycero-D-manno-heptose 7-phosphate kinase | ATP + D-Glycero-D-manno-heptose 7-phosphate -> ADP + D-Glycero-D-manno-heptose 1,7-bisphosphate + H+ | cytosol | - | WP_085554912.1 | -
D-glycero-D-manno-heptose 1,7-bisphosphate phosphatase | D-Glycero-D-manno-heptose 1,7-bisphosphate + H2O -> D-Glycero-D-manno-heptose 1-phosphate + Phosphate | cytosol | - | WP_085556802.1 | -
D-glycero-D-manno-hepose 1-phosphate adenyltransferase | ATP + D-Glycero-D-manno-heptose 1-phosphate + H+ -> ADP-D-glycero-D-manno-heptose + Diphosphate | cytosol | 2.7.7.70 | WP_085554912.1 | -
ADP-D-glycero-D-manno-heptose epimerase | ADP-D-glycero-D-manno-heptose -> ADP-L-glycero-D-manno-heptose | cytosol | 5.1.3.20 | WP_085556150.1 | -
UDP-glucuronate C-4'' decarboxylase | NAD+ + UDP-D-glucuronate -> CO2 + NADH + UDP-4-keto-pyranose | cytosol | 1.1.1.305 | - | -
UDP-4''-ketopentose:UDP-4-amino-4-deoxy-L-arabinose aminotransferase | L-Glutamate + UDP-4-keto-pyranose <-> 2-Oxoglutarate + Uridine 5''-diphospho-{beta}-4-deoxy-4-amino-L-arabinose | cytosol | 2.6.1.87 | WP_085553550.1 or WP_085553594.1 | -
Transport (cytoplasm to periplasm) | Undecaprenyl phosphate-4-amino-4-deoxy-L-arabinose [cytosol] -> Undecaprenyl phosphate-4-amino-4-deoxy-L-arabinose [periplasm] | several | - | - | -

Subsystem: Lipopolysaccharide Biosynthesis / Recycling